One subsystem of EMBL GEMs Pantoea rwandensis ND04, a genome-scale metabolic model of Pantoea rwandensis ND04: 13 reactions and 30 genes.
The model file names no subsystems; reactions are grouped by the subsystem or pathway that their identifiers have in BiGG, VMH, KEGG or MetaCyc, so a group may be only a fragment of its pathway.

1. Alanyl aminopeptidase (cys-gly), EC 3.4.13.18
   Cys-Gly + H2O -> L-Cysteine + Glycine  (cytosol)
   Genes: WP_034826455.1 or WP_038645395.1 or WP_038645398.1 or WP_038647786.1 or WP_038648764.1

2. Cysteine Desulfhydrase, EC 4.4.1.8
   L-Cysteine + H2O -> Hydrogen sulfide + Ammonium + Pyruvate  (cytosol)
   Genes: WP_038644710.1 or WP_038648998.1 or WP_038650031.1

3. Cysteine synthase, EC 2.5.1.65
   O-Acetyl-L-serine + Hydrogen sulfide -> Acetate + L-Cysteine + H+  (cytosol)
   Genes: WP_038645564.1 or WP_038645575.1 or WP_038648543.1

4. Cysteine desulfurase
   L-Cysteine -> L-Alanine + Sulfur  (cytosol)
   Genes: WP_038645395.1

5. D-cysteine desulfhydrase, EC 4.4.1.15
   D-Cysteine + H2O -> Hydrogen sulfide + Ammonium + Pyruvate  (cytosol)
   Genes: WP_038646386.1 or WP_038650031.1

6. Sulfate adenyltransferase, EC 2.7.7.4
   ATP + GTP + H2O + Sulfate -> Adenosine 5'-phosphosulfate + GDP + Phosphate + Diphosphate  (cytosol)
   Genes: WP_038643759.1 or (WP_034823008.1 and WP_038645161.1)

7. Adenylyl-sulfate kinase, EC 2.7.1.25
   Adenosine 5'-phosphosulfate + ATP -> ADP + H+ + 3'-Phosphoadenylyl sulfate  (cytosol)
   Genes: WP_034823004.1 or WP_038645946.1

8. Phosphoadenylyl-sulfate reductase (thioredoxin), EC 1.8.4.8
   3'-Phosphoadenylyl sulfate + Reduced thioredoxin -> 2 H+ + Adenosine 3',5'-bisphosphate + Sulfite + Oxidized thioredoxin  (cytosol)
   Genes: WP_003851963.1 or WP_038645152.1 or WP_038645267.1 or (WP_003851963.1 and WP_038645152.1) or (WP_038645152.1 and WP_038645267.1)

9. 3',5'-bisphosphate nucleotidase, EC 3.1.3.7
   H2O + Adenosine 3',5'-bisphosphate -> AMP + Phosphate  (cytosol)
   Genes: WP_038644453.1

10. Sulfite reductase  NADPH2, EC 1.8.1.2
   5 H+ + 3 Nicotinamide adenine dinucleotide phosphate - reduced + Sulfite -> 3 H2O + Hydrogen sulfide + 3 Nicotinamide adenine dinucleotide phosphate  (cytosol)
   Genes: WP_038643978.1 or (WP_034823019.1 and WP_038645151.1)

11. Phosphoadenylyl-sulfate reductase (glutaredoxin), EC 1.8.4.8
   Glutaredoxin (reduced) + 3'-Phosphoadenylyl sulfate -> Glutaredoxin (oxidized) + 2 H+ + Adenosine 3',5'-bisphosphate + Sulfite  (cytosol)
   Genes: WP_034820748.1 or WP_038645152.1 or WP_038647284.1 or (WP_007885328.1 and WP_038645152.1) or (WP_034820748.1 and WP_038645152.1) or (WP_038645152.1 and WP_038647284.1) or (WP_038645152.1 and WP_038647630.1)

12. Serine O-acetyltransferase, EC 2.3.1.30
   Acetyl-CoA + L-Serine <-> O-Acetyl-L-serine + Coenzyme A  (cytosol)
   Genes: WP_034823780.1

13. O-acetyl-L-serine sulfhydrylase, EC 2.5.1.47
   O-Acetyl-L-serine + Thiosulfate -> Acetate + S-Sulfo-L-cysteine  (cytosol)
   Genes: WP_038645564.1 or WP_038646341.1

Genes: WP_034823004.1, WP_038645946.1, WP_034826455.1, WP_038645395.1, WP_038645398.1, WP_038647786.1, WP_038648764.1, WP_038644453.1, WP_038646386.1, WP_038650031.1, WP_038644710.1, WP_038648998.1, WP_038645564.1, WP_038645575.1, WP_038648543.1, WP_003851963.1, WP_038645152.1, WP_038645267.1, WP_034820748.1, WP_038647284.1, WP_007885328.1, WP_038647630.1, WP_038643759.1, WP_034823008.1, WP_038645161.1, WP_034823780.1, WP_038646341.1, WP_038643978.1, WP_034823019.1, WP_038645151.1

Subsystem: Cysteine Metabolism